EMBL GEMs Carnobacterium viridans MPL 11: Glycine and Serine Metabolism
Organism: Carnobacterium viridans MPL 11
6 reactions and 5 genes.
The model file names no subsystems; reactions are grouped by the subsystem or pathway that their identifiers have in BiGG, VMH, KEGG or MetaCyc, so a group may be only a fragment of its pathway.

- L-Serine + 5,6,7,8-Tetrahydrofolate ⇌ Glycine + H2O + 5,10-Methylenetetrahydrofolate in the cytosol. Glycine hydroxymethyltransferase, reversible (EC 2.1.2.1), encoded by WP_089975898.1.
- ATP + (R)-Glycerate → D-Glycerate 2-phosphate + ADP + H+ in the cytosol. Glycerate kinase (EC 2.7.1.31), encoded by WP_035021123.1.
- 3-Phospho-D-glycerate + Nicotinamide adenine dinucleotide → 3-Phosphohydroxypyruvate + H+ + Nicotinamide adenine dinucleotide - reduced in the cytosol. Phosphoglycerate dehydrogenase (EC 1.1.1.95), encoded by WP_035021453.1.
- 3-Phosphohydroxypyruvate + L-Glutamate → 2-Oxoglutarate + O-Phospho-L-serine in the cytosol. Phosphoserine transaminase (EC 2.6.1.52), encoded by WP_089977908.1.
- H2O + O2 + Sarcosine → Formaldehyde + Glycine + Hydrogen peroxide in the cytosol. Sarcosine oxidase (EC 1.5.3.1), encoded by WP_089977721.1.
- Nicotinamide adenine dinucleotide + L-Threonine → L-2-Amino-3-oxobutanoate + H+ + Nicotinamide adenine dinucleotide - reduced in the cytosol. L-threonine dehydrogenase (EC 1.1.1.103), no gene assigned.